Organism: Candidatus Pseudothioglobus singularis PS1, genome GCF_001281385.1 (Gammaproteobacteria); 4 of 12 orthologous groups of one pathway present.

- RlmE, 23S rRNA U2552 (ribose-2'-O)-methylase RlmE/FtsJ (COG0293; EC 2.1.1.166): W908_RS02775 (WP_082345002.1, 205 aa)
- RlmH, 23S rRNA pseudoU1915 N3-methylase RlmH (COG1576; EC 2.1.1.177): W908_RS06390 (WP_053820412.1, 155 aa)
- RlmN, 23S rRNA A2503 and tRNA A37 adenine C2-methylase RlmN (COG0820; EC 2.1.1.192): W908_RS02855 (WP_053819846.1, 364 aa)
- RluA, 23S rRNA- or tRNA-specific pseudouridine synthase RluA (COG0564; EC 5.4.99.28;EC 5.4.99.29): W908_RS06290 (WP_053820398.1, 313 aa), W908_RS07910 (WP_053820646.1, 307 aa)
Not found in this genome: RlmF (COG3129), RlmJ (COG2961), RlmK (COG1092), RlmL (COG0116), RlmM (COG2933), RlhA (COG0826), MrnC (COG1939), YhaM (COG3481)

Pathway or system: 23S rRNA modification.
